Protein glycosylation in Plasmodium berghei ANKA

Class: Protein modification. Proteins placed by automatic annotation (unreviewed entries).

Member: UDP-N-acetylglucosamine--dolichyl-phosphate N-acetylglucosaminephosphotransferase (EC 2.7.8.15). Genes: PBANKA_1217300 (A0A509AQ94)
  a di-trans,poly-cis-dolichyl phosphate + UDP-N-acetyl-alpha-D-glucosamine = an N-acetyl-alpha-D-glucosaminyl-diphospho-di-trans,poly-cis-dolichol + UMP [RHEA:13289]
Member: dolichyl-phosphate beta-D-mannosyltransferase (EC 2.4.1.83). Genes: PBANKA_0907400 (A0A509ALD8)
  a di-trans,poly-cis-dolichyl phosphate + GDP-alpha-D-mannose = a di-trans,poly-cis-dolichyl beta-D-mannosyl phosphate + GDP [RHEA:21184]
Member: dolichyl-diphosphooligosaccharide--protein glycotransferase (EC 2.4.99.18). Genes: PBANKA_0931400 (A0A509AMC7)
  a di-trans,poly-cis-dolichyl diphosphooligosaccharide + L-asparaginyl-[protein] = N(4)-(oligosaccharide-(1->4)-N-acetyl-beta-D-glucosaminyl-(1->4)-N-acetyl-beta-D-glucosaminyl)-L-asparaginyl-[protein] + a di-trans,poly-cis-dolichyl diphosphate + H(+) [RHEA:22980]
Other members. Genes: PBANKA_0409600 (A0A509AD92), PBANKA_0210900 (A0A509AGQ9), PBANKA_1319600 (A0A509ANI9), PBANKA_0820500 (A0A509ANT8), PBANKA_1245150 (A0A509AP73)
